Organism: Polynucleobacter antarcticus. Proteins placed by automatic annotation (unreviewed entries).

Member: magnesium-protoporphyrin IX monomethyl ester (oxidative) cyclase (EC 1.14.13.81). Genes: acsF (DCO16_03330, A0A6M9PNN6)
  Mg-protoporphyrin IX 13-monomethyl ester + 3 NADPH + 3 O2 + 2 H(+) = 3,8-divinyl protochlorophyllide a + 3 NADP(+) + 5 H2O [RHEA:33235]

Pathway: chlorophyll biosynthesis (porphyrin-containing compound metabolism) in Polynucleobacter antarcticus.
